Hydrogen sulfide biosynthesis in Rhodosalinus halophilus

Class: Sulfur metabolism. Proteins placed by automatic annotation (unreviewed entries).

Sub-pathway: sulfite from sulfate
Step 1 of 3: sulfate adenylyltransferase (EC 2.7.7.4); adenylyl-sulfate kinase (EC 2.7.1.25). Genes: cysC (DRV85_03230, A0A365UCU7)
  sulfate + ATP + H(+) = adenosine 5'-phosphosulfate + diphosphate [RHEA:18133]
  adenosine 5'-phosphosulfate + ATP = 3'-phosphoadenylyl sulfate + ADP + H(+) [RHEA:24152]
